Photosynthesis > calvin cycle > ribulose-1,5-bisphosphat carboxylase/oxygenase (RuBisCo) activity
Lolium perenne, MapMan bin assignment (PLAZA 5.0)

Identifier: 1.2.1
Parent bin: Photosynthesis > calvin cycle
Child terms with annotated genes: Photosynthesis > calvin cycle > ribulose-1,5-bisphosphat carboxylase/oxygenase (RuBisCo) activity > RuBisCo heterodimer (7); Photosynthesis > calvin cycle > ribulose-1,5-bisphosphat carboxylase/oxygenase (RuBisCo) activity > RuBisCo assembly (15); Photosynthesis > calvin cycle > ribulose-1,5-bisphosphat carboxylase/oxygenase (RuBisCo) activity > RuBisCo regulation (6)

Photosynthesis > calvin cycle > ribulose-1,5-bisphosphat carboxylase/oxygenase (RuBisCo) activity > RuBisCo heterodimer (7):
- V3.Lp_chr2_0G1194
- V3.Lp_chr2_0G1426
- V3.Lp_chr2_0G1430
- V3.Lp_chr2_0G1436
- V3.Lp_chr2_0G1456
- V3.Lp_chr4_0G23726
- V3.Lp_scaffold_5762G2

Photosynthesis > calvin cycle > ribulose-1,5-bisphosphat carboxylase/oxygenase (RuBisCo) activity > RuBisCo assembly (15):
V3.Lp_chr1_0G11370, V3.Lp_chr1_0G7766, V3.Lp_chr2_0G1482, V3.Lp_chr2_0G16338, V3.Lp_chr2_0G6468, V3.Lp_chr4_0G27882, V3.Lp_chr4_0G3090, V3.Lp_chr5_0G13518, V3.Lp_chr5_0G15798, V3.Lp_chr6_0G108, V3.Lp_chr6_0G17700, V3.Lp_chr7_0.1G1752, V3.Lp_chr7_0.1G276, V3.Lp_chr7_0.1G5712, V3.Lp_chr7_0.1G8574

Photosynthesis > calvin cycle > ribulose-1,5-bisphosphat carboxylase/oxygenase (RuBisCo) activity > RuBisCo regulation (6):
V3.Lp_chr1_0G6608, V3.Lp_chr4_0G13160, V3.Lp_chr4_0G13426, V3.Lp_chr4_0G13428, V3.Lp_chr5_0G12674, V3.Lp_chr7_0.1G8434
